Organism: Vitis vinifera
Source: GrapeCyc enzyme list, placed on PMN pathways by enzyme name (computationally predicted pathway/genome database)

Reaction steps:
1. baicalin + H2O => baicalein + D-glucopyranuronate (EC 3.2.1.167)
   no enzyme is linked to this step in the database
2. baicalein + hydrogen peroxide => 6,7-dehydrobaicalein + 2 H2O (EC 1.11.1.7)
   enzyme: baicalein peroxidase, encoded by Vitvi18g00475

Genes (1): Vitvi18g00475

This is the pathway baicalein degradation (hydrogen peroxide detoxification)

Identifier: PWY-7214
Pathway class: Phenylpropanoid Derivative Degradation; Reactive Oxygen Species Degradation
Linked pathways: baicalin -> baicalein metabolism
Expected taxonomic range: Viridiplantae
Expected taxonomic range: Viridiplantae
References: PMID 12232215, 2152793, 20870416, 8593473, 10858442, 9575222, 10473572, 2643477

Summary (from the reference record of this pathway):
The degradation of baicalein, a main flavone found in the genus Scutellaria, is part of a novel and rapid detoxification process of hydrogen peroxide generated in oxidative bursts. Oxidative bursts are caused by mechanical damage or pathogen attacks and constitute a first response in plant defense [PMID 12232215]. Reactive oxygen species (ROS) are known to inhibit spore germination of fungal pathogens and are generally recognized for lowering pathogen viability. However, if not maintained at a non-lethal level hydrogen peroxide may cause irreparable oxidative damage to its host. Except for the hypersensitive response, which causes the death of host cells and creates a barrier against pathogens [PMID 2152793], plants need to keep a low level of ROS through the enzymatic action of peroxidases and catalases [PMID 20870416]. The first step in the pathway is the deglucuronidation of baicalin to baicalein catalyzed by the baicalin β-D-glucuronidase (baicalinase) (see baicalein metabolism), [PMID 8593473], [PMID 10858442]. This reaction produces baicalein which is an potent antifungal and antiviral agent. In addition baicalein is, besides luteolin, also the only substrate for anionic cell-wall associated peroxidases which catalyze its oxidation to 6,7-dehydrobaicalein. Three baicalein specific peroxidases have been cloned and characterized to date [PMID 9575222] [PMID 10473572]. Peroxidase 1 is special in a sense that, upon stress, it not only acts as an enzyme but also as an structural protein that covalently cross-links with lignincellulose and in doing so reinforces the stability of the cell wall. In the presence of hydrogen peroxide peroxidase 1 becomes insoluble, hence, acts like defense-related structural proteins (extensins and proline-rich proteins) [PMID 2643477]. This reaction is catalyzed by peroxidase itself and efficiently consummates hydrogen peroxide. The other two baicalein specific peroxidases (peroxidase 2 and 3) remain soluble upon stress, hence act not as structural proteins but also efficiently detoxify hydrogen peroxide. The pathway is activated in a short time after exposure to stress. It was proposed that the constitutive presence of the peroxidases and the substrates, i.e. baicalein allow for such a rapid response as the peroxidases are not up-regulated under stress [PMID 10473572].
